A KEGG organism pathway
Organism: Streptococcus pneumoniae INV200 (serotype 14) (Prokaryotes > Bacteria > Bacilli > Streptococcus)
Projected from a reference pathway through KEGG orthologs, so not all of it need apply to this organism.

Genes
SPNINV200_09130: putative exonuclease [K02342; EC 2.7.7.7]
dnaE (SPNINV200_08190): DNA polymerase III alpha subunit [K02337; EC 2.7.7.7]
polC (SPNINV200_02550): DNA polymerase III PolC-type [K03763; EC 2.7.7.7]
dnaH (SPNINV200_07620): DNA polymerase III subunit gamma/tau [K02343; EC 2.7.7.7]
holB (SPNINV200_08590): putative DNA polymerase III, delta' subunit [K02341; EC 2.7.7.7]
SPNINV200_06760: putative DNA polymerase III delta subunit [K02340; EC 2.7.7.7]
dnaN (SPNINV200_00020): DNA polymerase III, beta chain [K02338; EC 2.7.7.7]
dnaC (SPNINV200_20120): replicative DNA helicase [K02314; EC 5.6.2.3]
dnaG (SPNINV200_11330): DNA primase [K02316; EC 2.7.7.101]
SPNINV200_17300: putative single stranded DNA-binding protein [K03111]
ssb (SPNINV200_13770): single strand binding protein (SSB) [K03111]
rnh (SPNINV200_10690): ribonuclease HII [K03470; EC 3.1.26.4]
SPNINV200_03660: ribonuclease HIII [K03471; EC 3.1.26.4]
polA (SPNINV200_00310): DNA polymerase I [K02335; EC 2.7.7.7]
lig (SPNINV200_10900): DNA ligase [K01972; EC 6.5.1.2]

The pathway described above: DNA replication - Streptococcus pneumoniae INV200 (serotype 14)
KEGG pathway snv03030
Class: Genetic Information Processing > Replication and repair
